Aminobenzoate degradation - Limnospira platensis
KEGG pathway arp00627
Organism: Limnospira platensis (Prokaryotes > Bacteria > Cyanobacteriota > Limnospira)
The steps and any description are KEGG's general ones. This genome's genes are matched to them by orthology.
Class: Metabolism > Xenobiotics biodegradation and metabolism

Reactions
Benzoyl phosphate => Benzoate. Benzoyl phosphate + H2O <=> Benzoate + Orthophosphate (R01421, EC 3.6.1.7). Catalysed by acylphosphatase: NIES39_C02350.
Phenol => 4-Hydroxybenzoate. 4-Hydroxybenzoate <=> Phenol + CO2 (R01238, EC 4.1.1.61). Catalysed by flavin prenyltransferase: ubiX (NIES39_J03820).

Compounds on the reference map, across all species
Catechol; Anthranilate; Phenol; 4-Hydroxybenzoate; Benzoate; 2,3-Dihydroxybenzoate; 3,4-Dihydroxybenzoate; Benzaldehyde; Aniline; p-Benzoquinone; Benzoyl-CoA; Hydroquinone; 4-Aminobenzoate; 3-Hydroxyanthranilate; 4-Hydroxybenzaldehyde; 4-Hydroxy-3-methoxy-benzaldehyde; 4-Nitrophenol; Crotonoyl-CoA; 1,2,3-Trihydroxybenzene; (S)-3-Hydroxybutanoyl-CoA; Gallate; o-Methoxyphenol; (R)-Mandelate; (S)-Mandelate; 2-Aminophenol; alpha-Oxo-benzeneacetic acid; Phloroglucinol; 2-Maleylacetate; 4-Nitrocatechol; Anthraniloyl-CoA; 4-Hydroxyaniline; Hydroxylaminobenzene; Phenolic phosphate; Benzene-1,2,4-triol; 4-Hydroxybenzoyl-CoA; (S)-4-Hydroxymandelate; 4-Nitrophenyl phosphate; 4-Hydroxyphenylglyoxylate; 2-Pyrone-4,6-dicarboxylate; 2-Aminomuconate semialdehyde; (1E)-4-Oxobut-1-ene-1,2,4-tricarboxylate; 4-Carboxy-2-hydroxymuconate semialdehyde; 2-Amino-5-oxocyclohex-1-enecarbonyl-CoA; 3-O-Methylgallate; Benzoyl phosphate; Vanillyl alcohol; 4-Aminobenzenesulfonate; Terephthalate; Parathion; Aminoparathion; Paraoxon; Diethylthiophosphoric acid; Diethylphosphoric acid; Vanillate; 4-Carboxy-4'-sulfoazobenzene; 4-Sulfocatechol; 3-Sulfomuconate; 4-Sulfolactone; Dihydrophloroglucinol; Nitrobenzene; Nitrosobenzene; 2-Hydroxy-1,4-benzoquinone; (R)-Mandelamide; 1,4-Cyclohexanedione; Benzonitrile; Benzamide; Syringic acid; 3-Nitrophenol; 3-Hydroxyaminophenol; Aminohydroquinone; Phenylboronic acid; o-Nitrobenzoate; o-Hydroxylaminobenzoate; Cyclopropanecarboxylate; Cyclopropanecarboxyl-CoA; 3-Hydroxy-5-oxohexanoate; 3-Hydroxy-5-oxohexanoyl-CoA; Thiobenzamide; Thiobenzamide S-oxide; Thiobenzamide S,S-dioxide; 5-Carboxyvanillic acid; 4-Carboxy-2-hydroxy-6-methoxy-6-oxohexa-2,4-dienoate; 5,5'-Dehydrodivanillate; 2,2',3-Trihydroxy-3'-methoxy-5,5'-dicarboxybiphenyl; 4-[2-(5-Carboxy-2-hydroxy-3-methoxyphenyl)-2-oxoethylidene]-2-hydroxy-2-pentenedioate; 4-Aminocatechol

Related pathways
Chlorocyclohexane and chlorobenzene degradation; Benzoate degradation; Tryptophan metabolism
